One subsystem of Alloclostridium_intestinigallinarum_corn_gapFilled_adapted (ParkinsonLab/Chicken_microbiome), a genome-scale metabolic model of Candidatus Alloclostridium intestinigallinarum: 24 reactions and 6 genes.

1. ATP:D-fructose-6-phosphate 1-phosphotransferase, EC 2.7.1.11
   ATP + D-fructose-6-phosphate => H+ + ADP + D-fructose-1,6-bisphosphate  (cytosol)
   Genes: k141_250_911_6

2. D-fructose-1,6-bisphosphate D-glyceraldehyde-3-phosphate-lyase (glycerone-phosphate-forming), EC 4.1.2.13, 4.1.2.7
   D-fructose-1,6-bisphosphate <=> Glyceraldehyde3-phosphate + Glycerone-phosphate  (cytosol)
   Genes: k141_375_1253_327

3. D-glyceraldehyde-3-phosphate aldose-ketose-isomerase, EC 5.3.1.1
   Glyceraldehyde3-phosphate <=> Glycerone-phosphate  (cytosol)
   Genes: k141_1232_360_1106

4. Sedoheptulose 1,7-bisphosphate D-glyceraldehyde-3-phosphate-lyase, EC 4.1.2.13, 4.1.2.7
   Sedoheptulose 1,7-bisphosphate <=> Glycerone-phosphate + D-Erythrose4-phosphate  (cytosol)
   Genes: k141_375_1253_327

5. D-Fructose 1-phosphate D-glyceraldehyde-3-phosphate-lyase, EC 4.1.2.13, 4.1.2.7
   D-fructose-1-phosphate <=> Glycerone-phosphate + D-Glyceraldehyde  (cytosol)
   Genes: k141_375_1253_327

6. beta-D-fructose-1,6-bisphosphate D-glyceraldehyde-3-phosphate-lyase (glycerone-phosphate-forming), EC 4.1.2.13, 4.1.2.7
   1,6-di-O-phosphonato-beta-D-fructofuranose <=> Glyceraldehyde3-phosphate + Glycerone-phosphate  (cytosol)
   Genes: k141_375_1253_327

7. D-Glyceraldehyde-3-phosphate:NAD+ oxidoreductase(phosphorylating), EC 1.2.1.12
   Phosphate + NAD + Glyceraldehyde3-phosphate <=> H+ + NADH + 1,3-Bisphospho-D-glycerate  (cytosol)
   Genes: k141_375_2751_3794

8. ATP:3-phospho-D-glycerate 1-phosphotransferase, EC 2.7.2.3
   ATP + 3-Phosphoglycerate <=> ADP + 1,3-Bisphospho-D-glycerate  (cytosol)
   Genes: k141_142_1045_5

9. CTP:D-fructose-6-phosphate 1-phosphotransferase, EC 2.7.1.11
   D-fructose-6-phosphate + CTP => H+ + CDP + D-fructose-1,6-bisphosphate  (cytosol)
   Genes: k141_250_911_6

10. UTP:D-fructose-6-phosphate 1-phosphotransferase, EC 2.7.1.11
   UTP + D-fructose-6-phosphate => H+ + UDP + D-fructose-1,6-bisphosphate  (cytosol)
   Genes: k141_250_911_6

11. ITP:D-fructose-6-phosphate 1-phosphotransferase, EC 2.7.1.11
   D-fructose-6-phosphate + ITP => H+ + D-fructose-1,6-bisphosphate + IDP  (cytosol)
   Genes: k141_250_911_6

12. 2-Phospho-D-glycerate 2,3-phosphomutase, EC 5.4.2.12
   2-Phospho-D-glycerate <=> 3-Phosphoglycerate  (cytosol)
   Genes: k141_772_1885_371

13. ATP:Sedoheptulose 7-phosphate 1-phosphotransferase, EC 2.7.1.11
   ATP + Sedoheptulose7-phosphate => H+ + ADP + Sedoheptulose 1,7-bisphosphate  (cytosol)
   Genes: k141_250_911_6

14. CTP:Sedoheptulose 7-phosphate 1-phosphotransferase, EC 2.7.1.11
   CTP + Sedoheptulose7-phosphate => H+ + CDP + Sedoheptulose 1,7-bisphosphate  (cytosol)
   Genes: k141_250_911_6

15. UTP:Sedoheptulose 7-phosphate 1-phosphotransferase, EC 2.7.1.11
   UTP + Sedoheptulose7-phosphate => H+ + UDP + Sedoheptulose 1,7-bisphosphate  (cytosol)
   Genes: k141_250_911_6

16. ITP:Sedoheptulose 7-phosphate 1-phosphotransferase, EC 2.7.1.11
   ITP + Sedoheptulose7-phosphate => H+ + IDP + Sedoheptulose 1,7-bisphosphate  (cytosol)
   Genes: k141_250_911_6

17. ATP:D-tagatose-6-phosphate 1-phosphotransferase, EC 2.7.1.11
   ATP + D-Tagatose 6-phosphate => H+ + ADP + D-Tagatose 1,6-biphosphate  (cytosol)
   Genes: k141_250_911_6

18. CTP:D-Tagatose 6-phosphate 1-phosphotransferase, EC 2.7.1.11
   CTP + D-Tagatose 6-phosphate => H+ + CDP + D-Tagatose 1,6-biphosphate  (cytosol)
   Genes: k141_250_911_6

19. UTP:D-Tagatose 6-phosphate 1-phosphotransferase, EC 2.7.1.11
   UTP + D-Tagatose 6-phosphate => H+ + UDP + D-Tagatose 1,6-biphosphate  (cytosol)
   Genes: k141_250_911_6

20. ITP:D-Tagatose 6-phosphate 1-phosphotransferase, EC 2.7.1.11
   ITP + D-Tagatose 6-phosphate => H+ + IDP + D-Tagatose 1,6-biphosphate  (cytosol)
   Genes: k141_250_911_6

21. CTP:D-fructose-6-phosphate 1-phosphotransferase, EC 2.7.1.11
   CTP + 6-O-phosphonato-beta-D-fructofuranose => H+ + CDP + 1,6-di-O-phosphonato-beta-D-fructofuranose  (cytosol)
   Genes: k141_250_911_6

22. UTP:D-fructose-6-phosphate 1-phosphotransferase, EC 2.7.1.11
   UTP + 6-O-phosphonato-beta-D-fructofuranose => H+ + UDP + 1,6-di-O-phosphonato-beta-D-fructofuranose  (cytosol)
   Genes: k141_250_911_6

23. ITP:D-fructose-6-phosphate 1-phosphotransferase, EC 2.7.1.11
   ITP + 6-O-phosphonato-beta-D-fructofuranose => H+ + IDP + 1,6-di-O-phosphonato-beta-D-fructofuranose  (cytosol)
   Genes: k141_250_911_6

24. ATP:D-fructose-6-phosphate 1-phosphotransferase, EC 2.7.1.11
   ATP + 6-O-phosphonato-beta-D-fructofuranose => H+ + ADP + 1,6-di-O-phosphonato-beta-D-fructofuranose  (cytosol)
   Genes: k141_250_911_6

Subsystem: glycolysis I (from glucose 6-phosphate)